# ONIVA01G10020 targets (part 3 of 8)

Organism: Oryza nivara
Source: PlantRegMap
Method: promoter scan with the factor's binding motif, no further support

Genes with the motif in their promoter, continued:
ONIVA02G37290, ONIVA02G37300, ONIVA02G37320, ONIVA02G37340, ONIVA02G37350, ONIVA02G37360, ONIVA02G37370, ONIVA02G37420, ONIVA02G37430, ONIVA02G37440, ONIVA02G37450, ONIVA02G37460, ONIVA02G37470, ONIVA02G37510, ONIVA02G37530, ONIVA02G37550, ONIVA02G37560, ONIVA02G37570, ONIVA02G37640, ONIVA02G37650, ONIVA02G37680, ONIVA02G37700, ONIVA02G37720, ONIVA02G37740, ONIVA02G37750,
ONIVA02G37770, ONIVA02G37810, ONIVA02G37820, ONIVA02G37830, ONIVA02G37850, ONIVA02G37890, ONIVA02G37900, ONIVA02G37910, ONIVA02G37920, ONIVA02G37930, ONIVA02G37940, ONIVA02G37950, ONIVA02G37960, ONIVA02G37970, ONIVA02G37980, ONIVA02G37990, ONIVA02G38000, ONIVA02G38010, ONIVA02G38020, ONIVA02G38040, ONIVA02G38050, ONIVA02G38060, ONIVA02G38070, ONIVA02G38080, ONIVA02G38110,
ONIVA02G38120, ONIVA02G38140, ONIVA02G38170, ONIVA02G38230, ONIVA02G38270, ONIVA02G38300, ONIVA02G38320, ONIVA02G38330, ONIVA02G38350, ONIVA02G38370, ONIVA02G38380, ONIVA02G38400, ONIVA02G38410, ONIVA02G38430, ONIVA02G38440, ONIVA02G38470, ONIVA02G38540, ONIVA02G38550, ONIVA02G38590, ONIVA02G38600, ONIVA02G38610, ONIVA02G38620, ONIVA02G38630, ONIVA02G38640, ONIVA02G38650,
ONIVA02G38660, ONIVA02G38670, ONIVA02G38690, ONIVA02G38700, ONIVA02G38730, ONIVA02G38750, ONIVA02G38770, ONIVA02G38780, ONIVA02G38790, ONIVA02G38820, ONIVA02G38870, ONIVA02G38920, ONIVA02G38930, ONIVA02G38940, ONIVA02G38960, ONIVA02G38970, ONIVA02G38980, ONIVA02G38990, ONIVA02G39000, ONIVA02G39010, ONIVA02G39040, ONIVA02G39070, ONIVA02G39130, ONIVA02G39180, ONIVA02G39200,
ONIVA02G39250, ONIVA02G39290, ONIVA02G39300, ONIVA02G39330, ONIVA02G39350, ONIVA02G39390, ONIVA02G39410, ONIVA02G39420, ONIVA02G39430, ONIVA02G39460, ONIVA02G39470, ONIVA02G39510, ONIVA02G39580, ONIVA02G39590, ONIVA02G39650, ONIVA02G39700, ONIVA02G39710, ONIVA02G39740, ONIVA02G39760, ONIVA02G39780, ONIVA02G39810, ONIVA02G39820, ONIVA02G39830, ONIVA02G39840, ONIVA02G39850,
ONIVA02G39870, ONIVA02G39900, ONIVA02G39910, ONIVA02G39930, ONIVA02G39940, ONIVA02G39950, ONIVA02G40030, ONIVA02G40040, ONIVA02G40050, ONIVA02G40080, ONIVA02G40110, ONIVA02G40150, ONIVA02G40160, ONIVA02G40170, ONIVA02G40180, ONIVA02G40190, ONIVA02G40200, ONIVA02G40210, ONIVA02G40230, ONIVA02G40260, ONIVA02G40270, ONIVA02G40280, ONIVA02G40300, ONIVA02G40340, ONIVA02G40360,
ONIVA02G40370, ONIVA02G40380, ONIVA02G40440, ONIVA02G40450, ONIVA02G40480, ONIVA02G40530, ONIVA02G40540, ONIVA02G40630, ONIVA02G40640, ONIVA02G40670, ONIVA02G40690, ONIVA02G40720, ONIVA02G40730, ONIVA02G40750, ONIVA02G40790, ONIVA02G40800, ONIVA02G40820, ONIVA02G40830, ONIVA02G40870, ONIVA02G40880, ONIVA02G40930, ONIVA02G40970, ONIVA02G40990, ONIVA02G41000, ONIVA02G41010,
ONIVA02G41030, ONIVA02G41050, ONIVA02G41070, ONIVA02G41080, ONIVA02G41090, ONIVA02G41100, ONIVA02G41160, ONIVA02G41190, ONIVA02G41210, ONIVA02G41220, ONIVA02G41230, ONIVA02G41250, ONIVA02G41260, ONIVA02G41270, ONIVA02G41280, ONIVA02G41290, ONIVA02G41330, ONIVA02G41340, ONIVA02G41350, ONIVA02G41360, ONIVA02G41380, ONIVA03G00010, ONIVA03G00050, ONIVA03G00060, ONIVA03G00100,
ONIVA03G00110, ONIVA03G00130, ONIVA03G00140, ONIVA03G00180, ONIVA03G00210, ONIVA03G00230, ONIVA03G00240, ONIVA03G00270, ONIVA03G00290, ONIVA03G00330, ONIVA03G00360, ONIVA03G00380, ONIVA03G00390, ONIVA03G00400, ONIVA03G00440, ONIVA03G00470, ONIVA03G00490, ONIVA03G00500, ONIVA03G00520, ONIVA03G00530, ONIVA03G00570, ONIVA03G00580, ONIVA03G00600, ONIVA03G00640, ONIVA03G00660,
ONIVA03G00670, ONIVA03G00680, ONIVA03G00690, ONIVA03G00700, ONIVA03G00740, ONIVA03G00770, ONIVA03G00790, ONIVA03G00810, ONIVA03G00830, ONIVA03G00840, ONIVA03G00860, ONIVA03G00940, ONIVA03G00950, ONIVA03G00980, ONIVA03G01010, ONIVA03G01020, ONIVA03G01060, ONIVA03G01090, ONIVA03G01100, ONIVA03G01110, ONIVA03G01140, ONIVA03G01150, ONIVA03G01170, ONIVA03G01190, ONIVA03G01200,
ONIVA03G01210, ONIVA03G01220, ONIVA03G01230, ONIVA03G01240, ONIVA03G01260, ONIVA03G01300, ONIVA03G01310, ONIVA03G01340, ONIVA03G01350, ONIVA03G01490, ONIVA03G01500, ONIVA03G01530, ONIVA03G01550, ONIVA03G01560, ONIVA03G01620, ONIVA03G01630, ONIVA03G01640, ONIVA03G01690, ONIVA03G01710, ONIVA03G01720, ONIVA03G01760, ONIVA03G01770, ONIVA03G01780, ONIVA03G01800, ONIVA03G01810,
ONIVA03G01820, ONIVA03G01830, ONIVA03G01840, ONIVA03G01860, ONIVA03G01940, ONIVA03G01950, ONIVA03G01970, ONIVA03G01990, ONIVA03G02060, ONIVA03G02090, ONIVA03G02110, ONIVA03G02130, ONIVA03G02140, ONIVA03G02170, ONIVA03G02270, ONIVA03G02310, ONIVA03G02390, ONIVA03G02400, ONIVA03G02420, ONIVA03G02430, ONIVA03G02440, ONIVA03G02450, ONIVA03G02460, ONIVA03G02470, ONIVA03G02490,
ONIVA03G02500, ONIVA03G02510, ONIVA03G02520, ONIVA03G02550, ONIVA03G02570, ONIVA03G02580, ONIVA03G02610, ONIVA03G02630, ONIVA03G02670, ONIVA03G02680, ONIVA03G02700, ONIVA03G02720, ONIVA03G02810, ONIVA03G02830, ONIVA03G02840, ONIVA03G02860, ONIVA03G02930, ONIVA03G02940, ONIVA03G02950, ONIVA03G02960, ONIVA03G03080, ONIVA03G03090, ONIVA03G03110, ONIVA03G03160, ONIVA03G03170,
ONIVA03G03180, ONIVA03G03200, ONIVA03G03310, ONIVA03G03320, ONIVA03G03340, ONIVA03G03350, ONIVA03G03430, ONIVA03G03440, ONIVA03G03500, ONIVA03G03520, ONIVA03G03530, ONIVA03G03550, ONIVA03G03560, ONIVA03G03600, ONIVA03G03620, ONIVA03G03650, ONIVA03G03680, ONIVA03G03690, ONIVA03G03710, ONIVA03G03730, ONIVA03G03750, ONIVA03G03770, ONIVA03G03790, ONIVA03G03800, ONIVA03G03840,
ONIVA03G03850, ONIVA03G03900, ONIVA03G03920, ONIVA03G03930, ONIVA03G03940, ONIVA03G03980, ONIVA03G04020, ONIVA03G04040, ONIVA03G04050, ONIVA03G04060, ONIVA03G04070, ONIVA03G04100, ONIVA03G04120, ONIVA03G04130, ONIVA03G04160, ONIVA03G04180, ONIVA03G04190, ONIVA03G04200, ONIVA03G04210, ONIVA03G04230, ONIVA03G04240, ONIVA03G04340, ONIVA03G04350, ONIVA03G04380, ONIVA03G04390,
ONIVA03G04450, ONIVA03G04460, ONIVA03G04510, ONIVA03G04560, ONIVA03G04610, ONIVA03G04630, ONIVA03G04640, ONIVA03G04650, ONIVA03G04680, ONIVA03G04690, ONIVA03G04700, ONIVA03G04720, ONIVA03G04730, ONIVA03G04750, ONIVA03G04770, ONIVA03G04780, ONIVA03G04830, ONIVA03G04850, ONIVA03G04860, ONIVA03G04890, ONIVA03G04910, ONIVA03G04940, ONIVA03G04960, ONIVA03G04980, ONIVA03G04990,
ONIVA03G05000, ONIVA03G05010, ONIVA03G05030, ONIVA03G05050, ONIVA03G05060, ONIVA03G05090, ONIVA03G05100, ONIVA03G05110, ONIVA03G05140, ONIVA03G05170, ONIVA03G05220, ONIVA03G05230, ONIVA03G05240, ONIVA03G05260, ONIVA03G05270, ONIVA03G05280, ONIVA03G05290, ONIVA03G05310, ONIVA03G05320, ONIVA03G05330, ONIVA03G05360, ONIVA03G05370, ONIVA03G05380, ONIVA03G05400, ONIVA03G05420,
ONIVA03G05430, ONIVA03G05440, ONIVA03G05460, ONIVA03G05480, ONIVA03G05530, ONIVA03G05540, ONIVA03G05550, ONIVA03G05560, ONIVA03G05570, ONIVA03G05600, ONIVA03G05630, ONIVA03G05650, ONIVA03G05660, ONIVA03G05680, ONIVA03G05690, ONIVA03G05710, ONIVA03G05720, ONIVA03G05740, ONIVA03G05800, ONIVA03G05810, ONIVA03G05830, ONIVA03G05840, ONIVA03G05850, ONIVA03G05860, ONIVA03G05920,
ONIVA03G05930, ONIVA03G05940, ONIVA03G05950, ONIVA03G05960, ONIVA03G05970, ONIVA03G05980, ONIVA03G06000, ONIVA03G06020, ONIVA03G06050, ONIVA03G06060, ONIVA03G06100, ONIVA03G06110, ONIVA03G06150, ONIVA03G06160, ONIVA03G06180, ONIVA03G06210, ONIVA03G06230, ONIVA03G06240, ONIVA03G06270, ONIVA03G06310, ONIVA03G06340, ONIVA03G06350, ONIVA03G06400, ONIVA03G06430, ONIVA03G06440,
ONIVA03G06490, ONIVA03G06500, ONIVA03G06510, ONIVA03G06520, ONIVA03G06560, ONIVA03G06580, ONIVA03G06620, ONIVA03G06640, ONIVA03G06700, ONIVA03G06710, ONIVA03G06720, ONIVA03G06730, ONIVA03G06740, ONIVA03G06790, ONIVA03G06820, ONIVA03G06830, ONIVA03G06870, ONIVA03G06880, ONIVA03G06900, ONIVA03G06910, ONIVA03G06930, ONIVA03G06950, ONIVA03G06960, ONIVA03G06970, ONIVA03G07000,
ONIVA03G07010, ONIVA03G07020, ONIVA03G07050, ONIVA03G07100, ONIVA03G07120, ONIVA03G07160, ONIVA03G07170, ONIVA03G07200, ONIVA03G07210, ONIVA03G07220, ONIVA03G07260, ONIVA03G07300, ONIVA03G07320, ONIVA03G07340, ONIVA03G07350, ONIVA03G07370, ONIVA03G07410, ONIVA03G07480, ONIVA03G07500, ONIVA03G07510, ONIVA03G07530, ONIVA03G07540, ONIVA03G07550, ONIVA03G07570, ONIVA03G07580,
ONIVA03G07590, ONIVA03G07620, ONIVA03G07670, ONIVA03G07690, ONIVA03G07700, ONIVA03G07720, ONIVA03G07730, ONIVA03G07740, ONIVA03G07750, ONIVA03G07760, ONIVA03G07780, ONIVA03G07790, ONIVA03G07810, ONIVA03G07820, ONIVA03G07840, ONIVA03G07860, ONIVA03G07880, ONIVA03G07890, ONIVA03G07900, ONIVA03G07910, ONIVA03G07920, ONIVA03G07940, ONIVA03G07960, ONIVA03G07990, ONIVA03G08050,
ONIVA03G08090, ONIVA03G08100, ONIVA03G08110, ONIVA03G08120, ONIVA03G08140, ONIVA03G08200, ONIVA03G08260, ONIVA03G08290, ONIVA03G08310, ONIVA03G08320, ONIVA03G08330, ONIVA03G08350, ONIVA03G08370, ONIVA03G08430, ONIVA03G08460, ONIVA03G08470, ONIVA03G08480, ONIVA03G08490, ONIVA03G08510, ONIVA03G08520, ONIVA03G08570, ONIVA03G08580, ONIVA03G08600, ONIVA03G08610, ONIVA03G08620,
ONIVA03G08630, ONIVA03G08640, ONIVA03G08650, ONIVA03G08730, ONIVA03G08740, ONIVA03G08750, ONIVA03G08760, ONIVA03G08790, ONIVA03G08810, ONIVA03G08840, ONIVA03G08910, ONIVA03G08920, ONIVA03G08940, ONIVA03G08950, ONIVA03G08970, ONIVA03G08980, ONIVA03G09020, ONIVA03G09030, ONIVA03G09050, ONIVA03G09100, ONIVA03G09120, ONIVA03G09140, ONIVA03G09190, ONIVA03G09200, ONIVA03G09210,
ONIVA03G09220, ONIVA03G09230, ONIVA03G09240, ONIVA03G09250, ONIVA03G09260, ONIVA03G09270, ONIVA03G09300, ONIVA03G09330, ONIVA03G09350, ONIVA03G09390, ONIVA03G09440, ONIVA03G09460, ONIVA03G09470, ONIVA03G09480, ONIVA03G09490, ONIVA03G09540, ONIVA03G09550, ONIVA03G09620, ONIVA03G09640, ONIVA03G09710, ONIVA03G09730, ONIVA03G09760, ONIVA03G09770, ONIVA03G09780, ONIVA03G09800,
ONIVA03G09820, ONIVA03G09880, ONIVA03G09900, ONIVA03G09930, ONIVA03G09950, ONIVA03G09960, ONIVA03G09990, ONIVA03G10010, ONIVA03G10070, ONIVA03G10110, ONIVA03G10150, ONIVA03G10180, ONIVA03G10190, ONIVA03G10210, ONIVA03G10240, ONIVA03G10250, ONIVA03G10260, ONIVA03G10300, ONIVA03G10320, ONIVA03G10330, ONIVA03G10340, ONIVA03G10350, ONIVA03G10370, ONIVA03G10380, ONIVA03G10390,
ONIVA03G10420, ONIVA03G10430, ONIVA03G10460, ONIVA03G10490, ONIVA03G10500, ONIVA03G10510, ONIVA03G10560, ONIVA03G10600, ONIVA03G10620, ONIVA03G10630, ONIVA03G10770, ONIVA03G10780, ONIVA03G10790, ONIVA03G10800, ONIVA03G10810, ONIVA03G10820, ONIVA03G10870, ONIVA03G10960, ONIVA03G11000, ONIVA03G11030, ONIVA03G11050, ONIVA03G11060, ONIVA03G11070, ONIVA03G11140, ONIVA03G11260,
ONIVA03G11380, ONIVA03G11390, ONIVA03G11430, ONIVA03G11440, ONIVA03G11460, ONIVA03G11470, ONIVA03G11480, ONIVA03G11490, ONIVA03G11510, ONIVA03G11520, ONIVA03G11530, ONIVA03G11540, ONIVA03G11560, ONIVA03G11590, ONIVA03G11600, ONIVA03G11610, ONIVA03G11680, ONIVA03G11710, ONIVA03G11720, ONIVA03G11730, ONIVA03G11740, ONIVA03G11750, ONIVA03G11760, ONIVA03G11780, ONIVA03G11790,
ONIVA03G11800, ONIVA03G11820, ONIVA03G11830, ONIVA03G11840, ONIVA03G11880, ONIVA03G11900, ONIVA03G11910, ONIVA03G11920, ONIVA03G11930, ONIVA03G11940, ONIVA03G11950, ONIVA03G12020, ONIVA03G12030, ONIVA03G12100, ONIVA03G12130, ONIVA03G12140, ONIVA03G12160, ONIVA03G12180, ONIVA03G12190, ONIVA03G12220, ONIVA03G12260, ONIVA03G12270, ONIVA03G12310, ONIVA03G12320, ONIVA03G12330,
ONIVA03G12340, ONIVA03G12360, ONIVA03G12370, ONIVA03G12390, ONIVA03G12420, ONIVA03G12430, ONIVA03G12450, ONIVA03G12460, ONIVA03G12480, ONIVA03G12510, ONIVA03G12580, ONIVA03G12590, ONIVA03G12600, ONIVA03G12610, ONIVA03G12620, ONIVA03G12630, ONIVA03G12660, ONIVA03G12680, ONIVA03G12700, ONIVA03G12750, ONIVA03G12770, ONIVA03G12780, ONIVA03G12810, ONIVA03G12840, ONIVA03G12890,
ONIVA03G12910, ONIVA03G12920, ONIVA03G12930, ONIVA03G12950, ONIVA03G13110, ONIVA03G13130, ONIVA03G13160, ONIVA03G13170, ONIVA03G13190, ONIVA03G13250, ONIVA03G13310, ONIVA03G13360, ONIVA03G13380, ONIVA03G13390, ONIVA03G13430, ONIVA03G13440, ONIVA03G13510, ONIVA03G13530, ONIVA03G13540, ONIVA03G13560, ONIVA03G13570, ONIVA03G13600, ONIVA03G13640, ONIVA03G13650, ONIVA03G13660,
ONIVA03G13680, ONIVA03G13700, ONIVA03G13770, ONIVA03G13810, ONIVA03G13820, ONIVA03G13830, ONIVA03G13860, ONIVA03G13870, ONIVA03G13900, ONIVA03G13910, ONIVA03G13930, ONIVA03G13940, ONIVA03G13950, ONIVA03G13990, ONIVA03G14000, ONIVA03G14050, ONIVA03G14060, ONIVA03G14090, ONIVA03G14110, ONIVA03G14130, ONIVA03G14170, ONIVA03G14190, ONIVA03G14200, ONIVA03G14220, ONIVA03G14240,
ONIVA03G14270, ONIVA03G14300, ONIVA03G14310, ONIVA03G14340, ONIVA03G14360, ONIVA03G14390, ONIVA03G14450, ONIVA03G14460, ONIVA03G14510, ONIVA03G14530, ONIVA03G14540, ONIVA03G14550, ONIVA03G14580, ONIVA03G14590, ONIVA03G14600, ONIVA03G14620, ONIVA03G14630, ONIVA03G14660, ONIVA03G14670, ONIVA03G14690, ONIVA03G14710, ONIVA03G14740, ONIVA03G14770, ONIVA03G14820, ONIVA03G14840,
ONIVA03G14850, ONIVA03G14880, ONIVA03G14890, ONIVA03G14930, ONIVA03G14940, ONIVA03G14950, ONIVA03G14960, ONIVA03G14970, ONIVA03G14980, ONIVA03G15000, ONIVA03G15030, ONIVA03G15040, ONIVA03G15050, ONIVA03G15060, ONIVA03G15080, ONIVA03G15090, ONIVA03G15100, ONIVA03G15120, ONIVA03G15130, ONIVA03G15140, ONIVA03G15170, ONIVA03G15180, ONIVA03G15210, ONIVA03G15220, ONIVA03G15250,
ONIVA03G15290, ONIVA03G15330, ONIVA03G15380, ONIVA03G15390, ONIVA03G15410, ONIVA03G15420, ONIVA03G15440, ONIVA03G15480, ONIVA03G15500, ONIVA03G15520, ONIVA03G15530, ONIVA03G15570, ONIVA03G15590, ONIVA03G15600, ONIVA03G15640, ONIVA03G15650, ONIVA03G15660, ONIVA03G15680, ONIVA03G15690, ONIVA03G15700, ONIVA03G15720, ONIVA03G15750, ONIVA03G15760, ONIVA03G15770, ONIVA03G15790,
ONIVA03G15830, ONIVA03G15850, ONIVA03G15870, ONIVA03G15910, ONIVA03G15920, ONIVA03G15930, ONIVA03G15970, ONIVA03G15980, ONIVA03G16040, ONIVA03G16050, ONIVA03G16060, ONIVA03G16100, ONIVA03G16130, ONIVA03G16150, ONIVA03G16190, ONIVA03G16200, ONIVA03G16220, ONIVA03G16230, ONIVA03G16300, ONIVA03G16320, ONIVA03G16360, ONIVA03G16370, ONIVA03G16390, ONIVA03G16480, ONIVA03G16500,
ONIVA03G16510, ONIVA03G16520, ONIVA03G16560, ONIVA03G16600, ONIVA03G16610, ONIVA03G16620, ONIVA03G16630, ONIVA03G16690, ONIVA03G16700, ONIVA03G16730, ONIVA03G16760, ONIVA03G16800, ONIVA03G16810, ONIVA03G16820, ONIVA03G16870, ONIVA03G16890, ONIVA03G16900, ONIVA03G16910, ONIVA03G16940, ONIVA03G16970, ONIVA03G16980, ONIVA03G17020, ONIVA03G17030, ONIVA03G17060, ONIVA03G17140,
ONIVA03G17150, ONIVA03G17210, ONIVA03G17220, ONIVA03G17240, ONIVA03G17270, ONIVA03G17300, ONIVA03G17310, ONIVA03G17380, ONIVA03G17420, ONIVA03G17440, ONIVA03G17450, ONIVA03G17480, ONIVA03G17540, ONIVA03G17550, ONIVA03G17560, ONIVA03G17580, ONIVA03G17590, ONIVA03G17620, ONIVA03G17630, ONIVA03G17640, ONIVA03G17650, ONIVA03G17690, ONIVA03G17710, ONIVA03G17750, ONIVA03G17780,
ONIVA03G17790, ONIVA03G17800, ONIVA03G17810, ONIVA03G17820, ONIVA03G17870, ONIVA03G17880, ONIVA03G17900, ONIVA03G17930, ONIVA03G17950, ONIVA03G17960, ONIVA03G17970, ONIVA03G17980, ONIVA03G17990, ONIVA03G18010, ONIVA03G18040, ONIVA03G18050, ONIVA03G18060, ONIVA03G18070, ONIVA03G18080, ONIVA03G18100, ONIVA03G18110, ONIVA03G18120, ONIVA03G18140, ONIVA03G18180, ONIVA03G18190,
ONIVA03G18220, ONIVA03G18230, ONIVA03G18250, ONIVA03G18260, ONIVA03G18290, ONIVA03G18330, ONIVA03G18340, ONIVA03G18350, ONIVA03G18390, ONIVA03G18410, ONIVA03G18430, ONIVA03G18450, ONIVA03G18470, ONIVA03G18480, ONIVA03G18490, ONIVA03G18520, ONIVA03G18540, ONIVA03G18550, ONIVA03G18560, ONIVA03G18570, ONIVA03G18600, ONIVA03G18650, ONIVA03G18680, ONIVA03G18690, ONIVA03G18710,
ONIVA03G18730, ONIVA03G18750, ONIVA03G18760, ONIVA03G18830, ONIVA03G18850, ONIVA03G18880, ONIVA03G18890, ONIVA03G18900, ONIVA03G18910, ONIVA03G18920, ONIVA03G18930, ONIVA03G18940, ONIVA03G19000, ONIVA03G19010, ONIVA03G19030, ONIVA03G19040, ONIVA03G19060, ONIVA03G19080, ONIVA03G19090, ONIVA03G19110, ONIVA03G19120, ONIVA03G19130, ONIVA03G19180, ONIVA03G19190, ONIVA03G19200,
ONIVA03G19220, ONIVA03G19250, ONIVA03G19260, ONIVA03G19270, ONIVA03G19280, ONIVA03G19290, ONIVA03G19380, ONIVA03G19420, ONIVA03G19430, ONIVA03G19450, ONIVA03G19460, ONIVA03G19470, ONIVA03G19480, ONIVA03G19490, ONIVA03G19510, ONIVA03G19520, ONIVA03G19530, ONIVA03G19570, ONIVA03G19600, ONIVA03G19640, ONIVA03G19670, ONIVA03G19700, ONIVA03G19710, ONIVA03G19720, ONIVA03G19750,
ONIVA03G19760, ONIVA03G19770, ONIVA03G19780, ONIVA03G19810, ONIVA03G19820, ONIVA03G19830, ONIVA03G19850, ONIVA03G19860, ONIVA03G19880, ONIVA03G19890, ONIVA03G19920, ONIVA03G19940, ONIVA03G19960, ONIVA03G19970, ONIVA03G19980, ONIVA03G20030, ONIVA03G20040, ONIVA03G20050, ONIVA03G20060, ONIVA03G20080, ONIVA03G20090, ONIVA03G20100, ONIVA03G20110, ONIVA03G20180, ONIVA03G20190,
ONIVA03G20200, ONIVA03G20210, ONIVA03G20220, ONIVA03G20240, ONIVA03G20250, ONIVA03G20260, ONIVA03G20340, ONIVA03G20360, ONIVA03G20390, ONIVA03G20580, ONIVA03G20590, ONIVA03G20670, ONIVA03G20680, ONIVA03G20710, ONIVA03G20720, ONIVA03G20750, ONIVA03G20760, ONIVA03G20780, ONIVA03G20790, ONIVA03G20800, ONIVA03G20810, ONIVA03G20830, ONIVA03G20860, ONIVA03G20870, ONIVA03G20890,
ONIVA03G20930, ONIVA03G20960, ONIVA03G20970, ONIVA03G20990, ONIVA03G21040, ONIVA03G21050, ONIVA03G21070, ONIVA03G21080, ONIVA03G21090, ONIVA03G21100, ONIVA03G21120, ONIVA03G21150, ONIVA03G21190, ONIVA03G21200, ONIVA03G21260, ONIVA03G21270, ONIVA03G21280, ONIVA03G21350, ONIVA03G21360, ONIVA03G21370, ONIVA03G21380, ONIVA03G21410, ONIVA03G21420, ONIVA03G21480, ONIVA03G21520,
ONIVA03G21530, ONIVA03G21540, ONIVA03G21590, ONIVA03G21600, ONIVA03G21610, ONIVA03G21640, ONIVA03G21660, ONIVA03G21680, ONIVA03G21700, ONIVA03G21750, ONIVA03G21760, ONIVA03G21800, ONIVA03G21850, ONIVA03G21940, ONIVA03G21990, ONIVA03G22000, ONIVA03G22010, ONIVA03G22050, ONIVA03G22070, ONIVA03G22090, ONIVA03G22100, ONIVA03G22110, ONIVA03G22120, ONIVA03G22130, ONIVA03G22150,
ONIVA03G22160, ONIVA03G22190, ONIVA03G22210, ONIVA03G22220, ONIVA03G22260, ONIVA03G22320, ONIVA03G22340, ONIVA03G22370, ONIVA03G22400, ONIVA03G22410, ONIVA03G22420, ONIVA03G22430, ONIVA03G22450, ONIVA03G22480, ONIVA03G22500, ONIVA03G22520, ONIVA03G22540, ONIVA03G22550, ONIVA03G22560, ONIVA03G22580, ONIVA03G22640, ONIVA03G22650, ONIVA03G22690, ONIVA03G22710, ONIVA03G22740,
ONIVA03G22810, ONIVA03G22830, ONIVA03G22850, ONIVA03G22870, ONIVA03G22880, ONIVA03G22910, ONIVA03G22930, ONIVA03G22940, ONIVA03G22970, ONIVA03G23060, ONIVA03G23100, ONIVA03G23150, ONIVA03G23160, ONIVA03G23170, ONIVA03G23210, ONIVA03G23220, ONIVA03G23240, ONIVA03G23260, ONIVA03G23310, ONIVA03G23320, ONIVA03G23330, ONIVA03G23340, ONIVA03G23350, ONIVA03G23360, ONIVA03G23370,
ONIVA03G23380, ONIVA03G23400, ONIVA03G23420, ONIVA03G23430, ONIVA03G23450, ONIVA03G23570, ONIVA03G23580, ONIVA03G23600, ONIVA03G23610, ONIVA03G23620, ONIVA03G23630, ONIVA03G23640, ONIVA03G23650, ONIVA03G23660, ONIVA03G23670, ONIVA03G23700, ONIVA03G23720, ONIVA03G23730, ONIVA03G23740, ONIVA03G23770, ONIVA03G23780, ONIVA03G23800, ONIVA03G23820, ONIVA03G23840, ONIVA03G23880,
ONIVA03G23890, ONIVA03G23900, ONIVA03G23910, ONIVA03G23950, ONIVA03G23970, ONIVA03G24000, ONIVA03G24060, ONIVA03G24070, ONIVA03G24090, ONIVA03G24110, ONIVA03G24130, ONIVA03G24140, ONIVA03G24150, ONIVA03G24190, ONIVA03G24210, ONIVA03G24230, ONIVA03G24320, ONIVA03G24330, ONIVA03G24340, ONIVA03G24350, ONIVA03G24380, ONIVA03G24390, ONIVA03G24420, ONIVA03G24450, ONIVA03G24480,
ONIVA03G24520, ONIVA03G24530, ONIVA03G24610, ONIVA03G24630, ONIVA03G24650, ONIVA03G24690, ONIVA03G24750, ONIVA03G24780, ONIVA03G24800, ONIVA03G24820, ONIVA03G24840, ONIVA03G24890, ONIVA03G24920, ONIVA03G24940, ONIVA03G24990, ONIVA03G25020, ONIVA03G25040, ONIVA03G25060, ONIVA03G25070, ONIVA03G25080, ONIVA03G25130, ONIVA03G25140, ONIVA03G25170, ONIVA03G25180, ONIVA03G25190,
ONIVA03G25210, ONIVA03G25220, ONIVA03G25230, ONIVA03G25240, ONIVA03G25270, ONIVA03G25280, ONIVA03G25320, ONIVA03G25330, ONIVA03G25340, ONIVA03G25360, ONIVA03G25430, ONIVA03G25480, ONIVA03G25500, ONIVA03G25510, ONIVA03G25520, ONIVA03G25530, ONIVA03G25550, ONIVA03G25570, ONIVA03G25620, ONIVA03G25650, ONIVA03G25680, ONIVA03G25710, ONIVA03G25720, ONIVA03G25780, ONIVA03G25800,
ONIVA03G25840, ONIVA03G25870, ONIVA03G25890, ONIVA03G25900, ONIVA03G25910, ONIVA03G25920, ONIVA03G25930, ONIVA03G25960, ONIVA03G25970, ONIVA03G25980, ONIVA03G25990, ONIVA03G26000, ONIVA03G26020, ONIVA03G26030, ONIVA03G26040, ONIVA03G26050, ONIVA03G26070, ONIVA03G26080, ONIVA03G26090, ONIVA03G26100, ONIVA03G26120, ONIVA03G26140, ONIVA03G26150, ONIVA03G26190, ONIVA03G26210,
ONIVA03G26250, ONIVA03G26270, ONIVA03G26280, ONIVA03G26290, ONIVA03G26300, ONIVA03G26310, ONIVA03G26320, ONIVA03G26330, ONIVA03G26370, ONIVA03G26380, ONIVA03G26390, ONIVA03G26420, ONIVA03G26450, ONIVA03G26480, ONIVA03G26520, ONIVA03G26550, ONIVA03G26560, ONIVA03G26580, ONIVA03G26610, ONIVA03G26640, ONIVA03G26700, ONIVA03G26730, ONIVA03G26740, ONIVA03G26750, ONIVA03G26760,
ONIVA03G26780, ONIVA03G26830, ONIVA03G26840, ONIVA03G26860, ONIVA03G26880, ONIVA03G26910, ONIVA03G26940, ONIVA03G26950, ONIVA03G26970, ONIVA03G26980, ONIVA03G27000, ONIVA03G27010, ONIVA03G27020, ONIVA03G27030, ONIVA03G27050, ONIVA03G27060, ONIVA03G27080, ONIVA03G27110, ONIVA03G27150, ONIVA03G27170, ONIVA03G27190, ONIVA03G27220, ONIVA03G27270, ONIVA03G27300, ONIVA03G27310,
ONIVA03G27370, ONIVA03G27390, ONIVA03G27420, ONIVA03G27430, ONIVA03G27440, ONIVA03G27480, ONIVA03G27490, ONIVA03G27530, ONIVA03G27550, ONIVA03G27560, ONIVA03G27570, ONIVA03G27580, ONIVA03G27600, ONIVA03G27610, ONIVA03G27650, ONIVA03G27700, ONIVA03G27720, ONIVA03G27730, ONIVA03G27800, ONIVA03G27830, ONIVA03G27900, ONIVA03G27930, ONIVA03G27940, ONIVA03G27950, ONIVA03G27970,
ONIVA03G27980, ONIVA03G27990, ONIVA03G28010, ONIVA03G28020, ONIVA03G28050, ONIVA03G28060, ONIVA03G28100, ONIVA03G28140, ONIVA03G28150, ONIVA03G28170, ONIVA03G28210, ONIVA03G28230, ONIVA03G28310, ONIVA03G28340, ONIVA03G28350, ONIVA03G28360, ONIVA03G28370, ONIVA03G28390, ONIVA03G28400, ONIVA03G28430, ONIVA03G28440, ONIVA03G28450, ONIVA03G28460, ONIVA03G28500, ONIVA03G28510,
ONIVA03G28520, ONIVA03G28530, ONIVA03G28550, ONIVA03G28590, ONIVA03G28600, ONIVA03G28620, ONIVA03G28630, ONIVA03G28640, ONIVA03G28690, ONIVA03G28730, ONIVA03G28740, ONIVA03G28780, ONIVA03G28790, ONIVA03G28800, ONIVA03G28820, ONIVA03G28840, ONIVA03G28860, ONIVA03G28950, ONIVA03G28960, ONIVA03G28970, ONIVA03G28990, ONIVA03G29010, ONIVA03G29020, ONIVA03G29050, ONIVA03G29060,
ONIVA03G29070, ONIVA03G29100, ONIVA03G29120, ONIVA03G29140, ONIVA03G29150, ONIVA03G29160, ONIVA03G29190, ONIVA03G29250, ONIVA03G29290, ONIVA03G29300, ONIVA03G29310, ONIVA03G29320, ONIVA03G29340, ONIVA03G29390, ONIVA03G29470, ONIVA03G29490, ONIVA03G29530, ONIVA03G29540, ONIVA03G29550, ONIVA03G29560, ONIVA03G29570, ONIVA03G29580, ONIVA03G29590, ONIVA03G29610, ONIVA03G29670,
ONIVA03G29680, ONIVA03G29710, ONIVA03G29740, ONIVA03G29760, ONIVA03G29810, ONIVA03G29820, ONIVA03G29830, ONIVA03G29850, ONIVA03G29860, ONIVA03G29890, ONIVA03G29940, ONIVA03G29950, ONIVA03G30020, ONIVA03G30060, ONIVA03G30070, ONIVA03G30100, ONIVA03G30110, ONIVA03G30120, ONIVA03G30130, ONIVA03G30140, ONIVA03G30160, ONIVA03G30190, ONIVA03G30200, ONIVA03G30210, ONIVA03G30220,
ONIVA03G30230, ONIVA03G30240, ONIVA03G30260, ONIVA03G30310, ONIVA03G30320, ONIVA03G30330, ONIVA03G30340, ONIVA03G30370, ONIVA03G30390, ONIVA03G30420, ONIVA03G30430, ONIVA03G30470, ONIVA03G30500, ONIVA03G30550, ONIVA03G30560, ONIVA03G30570, ONIVA03G30580, ONIVA03G30590, ONIVA03G30650, ONIVA03G30720, ONIVA03G30740, ONIVA03G30750, ONIVA03G30840, ONIVA03G30850, ONIVA03G30900,
ONIVA03G30920, ONIVA03G30950, ONIVA03G30960, ONIVA03G30970, ONIVA03G30980, ONIVA03G30990, ONIVA03G31010, ONIVA03G31020, ONIVA03G31030, ONIVA03G31040, ONIVA03G31050, ONIVA03G31080, ONIVA03G31100, ONIVA03G31130, ONIVA03G31170, ONIVA03G31190, ONIVA03G31200, ONIVA03G31230, ONIVA03G31240, ONIVA03G31260, ONIVA03G31280, ONIVA03G31290, ONIVA03G31300, ONIVA03G31320, ONIVA03G31330,
ONIVA03G31340, ONIVA03G31360, ONIVA03G31370, ONIVA03G31410, ONIVA03G31440, ONIVA03G31450, ONIVA03G31460, ONIVA03G31510, ONIVA03G31550, ONIVA03G31560, ONIVA03G31570, ONIVA03G31580, ONIVA03G31600, ONIVA03G31610, ONIVA03G31640, ONIVA03G31650, ONIVA03G31680, ONIVA03G31690, ONIVA03G31750, ONIVA03G31810, ONIVA03G31830, ONIVA03G31840, ONIVA03G31850, ONIVA03G31860, ONIVA03G31880,
ONIVA03G31890, ONIVA03G31910, ONIVA03G31920, ONIVA03G31940, ONIVA03G31970, ONIVA03G32020, ONIVA03G32040, ONIVA03G32050, ONIVA03G32080, ONIVA03G32100, ONIVA03G32110, ONIVA03G32120, ONIVA03G32140, ONIVA03G32160, ONIVA03G32170, ONIVA03G32200, ONIVA03G32210, ONIVA03G32250, ONIVA03G32260, ONIVA03G32270, ONIVA03G32310, ONIVA03G32330, ONIVA03G32350, ONIVA03G32380, ONIVA03G32390,
ONIVA03G32400, ONIVA03G32410, ONIVA03G32430, ONIVA03G32440, ONIVA03G32500, ONIVA03G32520, ONIVA03G32600, ONIVA03G32610, ONIVA03G32630, ONIVA03G32640, ONIVA03G32660, ONIVA03G32670, ONIVA03G32680, ONIVA03G32710, ONIVA03G32730, ONIVA03G32740, ONIVA03G32760, ONIVA03G32790, ONIVA03G32860, ONIVA03G32870, ONIVA03G32880, ONIVA03G32930, ONIVA03G32940, ONIVA03G32950, ONIVA03G32960,
ONIVA03G32990, ONIVA03G33000, ONIVA03G33010, ONIVA03G33030, ONIVA03G33060, ONIVA03G33070, ONIVA03G33080, ONIVA03G33090, ONIVA03G33100, ONIVA03G33120, ONIVA03G33150, ONIVA03G33180, ONIVA03G33240, ONIVA03G33250, ONIVA03G33260, ONIVA03G33280, ONIVA03G33330, ONIVA03G33360, ONIVA03G33370, ONIVA03G33400, ONIVA03G33450, ONIVA03G33460, ONIVA03G33470, ONIVA03G33490, ONIVA03G33500,
ONIVA03G33530, ONIVA03G33540, ONIVA03G33560, ONIVA03G33570, ONIVA03G33600, ONIVA03G33620, ONIVA03G33640, ONIVA03G33650, ONIVA03G33660, ONIVA03G33680, ONIVA03G33710, ONIVA03G33720, ONIVA03G33730, ONIVA03G33750, ONIVA03G33770, ONIVA03G33790, ONIVA03G33800, ONIVA03G33820, ONIVA03G33860, ONIVA03G33870, ONIVA03G33880, ONIVA03G33890, ONIVA03G33930, ONIVA03G33970, ONIVA03G33990,
ONIVA03G34010, ONIVA03G34020, ONIVA03G34040, ONIVA03G34050, ONIVA03G34070, ONIVA03G34150, ONIVA03G34170, ONIVA03G34180, ONIVA03G34210, ONIVA03G34220, ONIVA03G34240, ONIVA03G34280, ONIVA03G34300, ONIVA03G34320, ONIVA03G34350, ONIVA03G34380, ONIVA03G34390, ONIVA03G34410, ONIVA03G34420, ONIVA03G34430, ONIVA03G34470, ONIVA03G34510, ONIVA03G34530, ONIVA03G34560, ONIVA03G34570,
ONIVA03G34590, ONIVA03G34600, ONIVA03G34610, ONIVA03G34640, ONIVA03G34650, ONIVA03G34680, ONIVA03G34740, ONIVA03G34770, ONIVA03G34780, ONIVA03G34800, ONIVA03G34830, ONIVA03G34880, ONIVA03G34900, ONIVA03G34910, ONIVA03G34920, ONIVA03G34930, ONIVA03G34940, ONIVA03G34950, ONIVA03G34960, ONIVA03G34980, ONIVA03G34990, ONIVA03G35000, ONIVA03G35010, ONIVA03G35020, ONIVA03G35030,
ONIVA03G35050, ONIVA03G35060, ONIVA03G35070, ONIVA03G35080, ONIVA03G35090, ONIVA03G35100, ONIVA03G35110, ONIVA03G35130, ONIVA03G35140, ONIVA03G35150, ONIVA03G35170, ONIVA03G35200, ONIVA03G35240, ONIVA03G35260, ONIVA03G35270, ONIVA03G35280, ONIVA03G35290, ONIVA03G35300, ONIVA03G35320, ONIVA03G35330, ONIVA03G35340, ONIVA03G35380, ONIVA03G35430, ONIVA03G35440, ONIVA03G35470,
ONIVA03G35480, ONIVA03G35490, ONIVA03G35510, ONIVA03G35530, ONIVA03G35540, ONIVA03G35550, ONIVA03G35580, ONIVA03G35590, ONIVA03G35610, ONIVA03G35640, ONIVA03G35650, ONIVA03G35680, ONIVA03G35700, ONIVA03G35740, ONIVA03G35770, ONIVA03G35780, ONIVA03G35790, ONIVA03G35800, ONIVA03G35810, ONIVA03G35820, ONIVA03G35840, ONIVA03G35850, ONIVA03G35880, ONIVA03G35910, ONIVA03G35920,
ONIVA03G35960, ONIVA03G35970, ONIVA03G35980, ONIVA03G35990, ONIVA03G36000, ONIVA03G36050, ONIVA03G36110, ONIVA03G36120, ONIVA03G36130, ONIVA03G36140, ONIVA03G36150, ONIVA03G36190, ONIVA03G36230, ONIVA03G36300, ONIVA03G36310, ONIVA03G36340, ONIVA03G36360, ONIVA03G36390, ONIVA03G36400, ONIVA03G36410, ONIVA03G36450, ONIVA03G36470, ONIVA03G36480, ONIVA03G36510, ONIVA03G36520,
ONIVA03G36530, ONIVA03G36540, ONIVA03G36550, ONIVA03G36560, ONIVA03G36580, ONIVA03G36630, ONIVA03G36650, ONIVA03G36680, ONIVA03G36710, ONIVA03G36780, ONIVA03G36790, ONIVA03G36810, ONIVA03G36880, ONIVA03G36900, ONIVA03G36910, ONIVA03G36930, ONIVA03G36950, ONIVA03G36960, ONIVA03G36980, ONIVA03G37000, ONIVA03G37010, ONIVA03G37040, ONIVA03G37050, ONIVA03G37060, ONIVA03G37070,
ONIVA03G37110, ONIVA03G37120, ONIVA03G37140, ONIVA03G37290, ONIVA03G37300, ONIVA03G37310, ONIVA03G37330, ONIVA03G37350, ONIVA03G37360, ONIVA03G37370, ONIVA03G37400, ONIVA03G37410, ONIVA03G37430, ONIVA03G37440, ONIVA03G37450, ONIVA03G37460, ONIVA03G37510, ONIVA03G37530, ONIVA03G37550, ONIVA03G37560, ONIVA03G37570, ONIVA03G37600, ONIVA03G37620, ONIVA03G37630, ONIVA03G37650,
ONIVA03G37660, ONIVA03G37670, ONIVA03G37680, ONIVA03G37700, ONIVA03G37710, ONIVA03G37720, ONIVA03G37730, ONIVA03G37780, ONIVA03G37810, ONIVA03G37850, ONIVA03G37860, ONIVA03G37870, ONIVA03G37880, ONIVA03G37890, ONIVA03G37900, ONIVA03G37950, ONIVA03G37970, ONIVA03G37980, ONIVA03G38000, ONIVA03G38020, ONIVA03G38030, ONIVA03G38040, ONIVA03G38060, ONIVA03G38080, ONIVA03G38100,
ONIVA03G38130, ONIVA03G38140, ONIVA03G38150, ONIVA03G38180, ONIVA03G38190, ONIVA03G38210, ONIVA03G38230, ONIVA03G38240, ONIVA03G38250, ONIVA03G38290, ONIVA03G38310, ONIVA03G38340, ONIVA03G38350, ONIVA03G38370, ONIVA03G38380, ONIVA03G38390, ONIVA03G38400, ONIVA03G38410, ONIVA03G38460, ONIVA03G38470, ONIVA03G38520, ONIVA03G38550, ONIVA03G38570, ONIVA03G38580, ONIVA03G38590,
ONIVA03G38600, ONIVA03G38610, ONIVA03G38620, ONIVA03G38630, ONIVA03G38650, ONIVA03G38670, ONIVA03G38710, ONIVA03G38730, ONIVA03G38750, ONIVA03G38780, ONIVA03G38830, ONIVA03G38850, ONIVA03G38870, ONIVA03G38900, ONIVA03G38950, ONIVA03G38980, ONIVA03G39010, ONIVA03G39020, ONIVA03G39030, ONIVA03G39040, ONIVA03G39060, ONIVA03G39070, ONIVA03G39080, ONIVA03G39090, ONIVA03G39100,
ONIVA03G39130, ONIVA03G39160, ONIVA03G39220, ONIVA03G39230, ONIVA03G39240, ONIVA03G39280, ONIVA03G39290, ONIVA03G39320, ONIVA03G39330, ONIVA03G39340, ONIVA03G39410, ONIVA03G39430, ONIVA03G39440, ONIVA03G39450, ONIVA03G39460, ONIVA03G39480, ONIVA03G39510, ONIVA03G39520, ONIVA03G39580, ONIVA03G39610, ONIVA03G39680, ONIVA03G39730, ONIVA03G39750, ONIVA03G39760, ONIVA03G39810,
ONIVA03G39840, ONIVA03G39850, ONIVA03G39860, ONIVA03G39870, ONIVA03G39910, ONIVA03G39930, ONIVA03G39940, ONIVA03G39950, ONIVA03G39970, ONIVA03G39980, ONIVA03G39990, ONIVA03G40010, ONIVA03G40050, ONIVA03G40080, ONIVA03G40100, ONIVA03G40110, ONIVA03G40130, ONIVA03G40140, ONIVA03G40150, ONIVA03G40160, ONIVA03G40190, ONIVA03G40200, ONIVA03G40240, ONIVA03G40260, ONIVA03G40280,
ONIVA03G40290, ONIVA03G40310, ONIVA03G40320, ONIVA03G40330, ONIVA03G40340, ONIVA03G40360, ONIVA03G40380, ONIVA03G40460, ONIVA03G40470, ONIVA03G40480, ONIVA03G40510, ONIVA03G40520, ONIVA03G40530, ONIVA03G40550, ONIVA03G40570, ONIVA03G40580, ONIVA03G40590, ONIVA03G40600, ONIVA03G40620, ONIVA03G40670, ONIVA03G40690, ONIVA03G40710, ONIVA03G40740, ONIVA03G40770, ONIVA03G40800,
ONIVA03G40810, ONIVA03G40850, ONIVA03G40870, ONIVA03G40890, ONIVA03G40900, ONIVA03G40920, ONIVA03G40950, ONIVA03G40960, ONIVA03G41000, ONIVA03G41040, ONIVA03G41050, ONIVA03G41080, ONIVA03G41130, ONIVA03G41140, ONIVA03G41150, ONIVA03G41160, ONIVA03G41180, ONIVA03G41220, ONIVA03G41230, ONIVA03G41280, ONIVA03G41300, ONIVA03G41310, ONIVA03G41330, ONIVA03G41340, ONIVA03G41390
